Organism: Rhinolophus ferrumequinum. Proteins placed by automatic annotation (unreviewed entries).

Sub-pathway: dimethylallyl diphosphate from isopentenyl diphosphate
Step 1 of 1: isopentenyl-diphosphate Delta-isomerase (EC 5.3.3.2). Genes: IDI1 (A0A671FS57)
  isopentenyl diphosphate = dimethylallyl diphosphate [RHEA:23284]

Pathway: dimethylallyl diphosphate biosynthesis (isoprenoid biosynthesis) in Rhinolophus ferrumequinum.
